purine ribonucleosides degradation

Organism: Saccharomyces cerevisiae S288C
Source: YeastCyc 27.5
This pathway was predicted computationally in this organism.

Reactions in order:
1. H+ + H2O + adenosine => ammonium + inosine (EC 3.5.4.4; ADENODEAMIN-RXN)
   enzyme: adenosine deaminase, encoded by AAH1 (YNL141W)
2. inosine + phosphate <=> α-D-ribose-1-phosphate + hypoxanthine (EC 2.4.2.1; INOPHOSPHOR-RXN)
   enzyme: inosine phosphorylase, encoded by PNP1 (YLR209C); Km inosine 166 µM; kcat inosine 38 /s; evidence: experimental, PMID 11466296
3. xanthosine + phosphate <=> α-D-ribose-1-phosphate + xanthine (EC 2.4.2.1; XANTHOSINEPHOSPHORY-RXN)
   no enzyme is linked to this step in the database
4. guanosine + phosphate <=> guanine + α-D-ribose-1-phosphate (EC 2.4.2.15, 2.4.2.1; RXN0-5199)
   enzyme: guanosine phosphorylase, encoded by PNP1 (YLR209C); Km guanosine 8.4 µM; evidence: experimental, PMID 11466296
   follows step 2
5. adenosine + phosphate <=> α-D-ribose-1-phosphate + adenine (EC 2.4.2.1; ADENPHOSPHOR-RXN)
   no enzyme is linked to this step in the database
   follows step 2, 3
6. α-D-ribose-1-phosphate => D-ribose 5-phosphate (EC 5.4.2.7; PPENTOMUT-RXN)
   enzyme: phosphoribomutase, encoded by PGM3 (YMR278W)
   follows step 4, 2, 3

Genes (3): AAH1, PNP1, PRM15

Identifier: PWY0-1296
Pathway class: Purine Nucleotide Degradation
Linked pathways: D-ribose 5-phosphate -> pentose phosphate pathway (non-oxidative branch)
Evidence: computational
